XMP biosynthesis via de novo pathway in Tuber magnatum

Class: Purine metabolism. Proteins placed by automatic annotation (unreviewed entries).

Sub-pathway: XMP from IMP
Step 1 of 1: IMP dehydrogenase (EC 1.1.1.205). Genes: C7212DRAFT_355248 (A0A317SXY9)
  IMP + NAD(+) + H2O = XMP + NADH + H(+) [RHEA:11708]
